# Cellular respiration > oxidative phosphorylation > cytochrome c > CCM cytochrome c maturation system (system I) > apocytochrome-heme assembly complex > component CcmH

Organism: Spirodela polyrhiza
Source: MapMan bin assignment (MapMan store resource 545)

Genes assigned to this bin (1):
- spipo8g0042100

Identifier: 2.4.4.2.3.3
Parent bin: Cellular respiration > oxidative phosphorylation > cytochrome c > CCM cytochrome c maturation system (system I) > apocytochrome-heme assembly complex
